Organism: Fusarium anthophilum. Proteins placed by automatic annotation (unreviewed entries).

Member: sulfate adenylyltransferase (EC 2.7.7.4); adenylyl-sulfate kinase (EC 2.7.1.25). Genes: MET3 (FANTH_1140, A0A8H5EBD9)
  sulfate + ATP + H(+) = adenosine 5'-phosphosulfate + diphosphate [RHEA:18133]
  adenosine 5'-phosphosulfate + ATP = 3'-phosphoadenylyl sulfate + ADP + H(+) [RHEA:24152]

Pathway: sulfate assimilation (sulfur metabolism) in Fusarium anthophilum.
